Pathway: Phosphonate and phosphinate metabolism - Streptomyces chartreusis
KEGG pathway scha00440
Organism: Streptomyces chartreusis (Prokaryotes > Bacteria > Actinomycetota > Streptomyces)
The steps and any description are KEGG's general ones. This genome's genes are matched to them by orthology.
Class: Metabolism > Metabolism of other amino acids

Natural products containing carbon-phosphorous bonds, so-called C-P compounds, are derivatives of phosphonate and phosphinate with substitution of alkyl group for hydrogen of phosphorus-hydrogen bonds. C-P compounds have been found in many organisms, but only protists and bacteria, mostly Actinobacteria, have biosynthetic capacity. A common reaction in the biosynthetic pathway is C-P bond forming reaction from phosphoenolpyruvate (PEP) to phosphonopyruvate (PnPy) catalyzed by PEP phosphomutase. 2-Aminoethylphosphonate (AEP) is the most abundant C-P compound in the natural world. AEP derivatives include phosphonoprotein, phosphonoglycan, and phosphonolipid. Other known C-P compounds are bioactive substances used in medicine (antibiotics) and agriculture (herbicide) such as fosfomycin, FR-33289, rhizocticin, and bialaphos.

## Reactions
- Demethylphosphinothricin => N-Acetyldemethylphosphinothricin. Demethylphosphinothricin + Acetyl-CoA <=> N-Acetyldemethylphosphinothricin + CoA (R08871, EC 2.3.1.183). Catalysed by phosphinothricin acetyltransferase: CP983_25065.
- L-Phosphinothricin => N-Acetylphosphinothricin. Acetyl-CoA + L-Phosphinothricin <=> CoA + N-Acetylphosphinothricin (R08938, EC 2.3.1.183). Catalysed by phosphinothricin acetyltransferase: CP983_25065.
